One subsystem of Path2Models BMID000000142356, a genome-scale metabolic model of Streptomyces hygroscopicus subsp. jinggangensis (strain 5008): 23 reactions and 49 genes.
The model assigns no subsystems; reactions are grouped by the KEGG pathway of their KEGG reaction, so a group may be only a fragment of its pathway. Arrows are two-way because the pipeline did not curate directions.

1. Acetyl-CoA:acetyl-CoA C-acetyltransferase, EC 2.3.1.16, 2.3.1.9
   CoA + acetoacetyl-CoA(4-) <=> 2 acetyl-CoA(4-)  (intracellular)
   Genes: SHJG_3498 or SHJG_3829 or SHJG_4552 or SHJG_6479 or SHJG_7625

2. (S)-3-hydroxy-3-methylglutaryl-CoA acetoacetate-lyase (acetyl-CoA-forming), EC 4.1.3.4
   acetoacetate + acetyl-CoA(4-) <=> (3S)-3-hydroxy-3-methylglutaryl-CoA(5-)  (intracellular)
   Genes: SHJG_4279

3. 3-Methylcrotonoyl-CoA:carbon-dioxide ligase (ADP-forming), EC 6.4.1.4
   H(+) + ADP + phosphate + 3-methylglutaconyl-CoA <=> ATP + 3-methylbut-2-enoyl-CoA + bicarbonate  (intracellular)
   Genes: SHJG_4277

4. Propanoyl-CoA:carbon-dioxide ligase (ADP-forming), EC 6.4.1.3
   H(+) + (S)-methylmalonyl-CoA(5-) + ADP + phosphate <=> ATP + bicarbonate + propionyl-CoA(4-)  (intracellular)
   Genes: SHJG_4761 or SHJG_6040

5. (S)-Methylmalonate semialdehyde:NAD+ oxidoreductase (CoA-propanoylating), EC 1.2.1.27
   CoA + NAD(+) + (S)-methylmalonate semialdehyde <=> NADH(2-) + CO(2) + propionyl-CoA(4-)  (intracellular)
   Genes: SHJG_4228

6. R07603, EC 1.2.4.4
   2 H(+) + (S)-3-methyl-2-oxovalerate + Thiamine diphosphate <=> CO(2) + 2-Methyl-1-hydroxybutyl-TPP  (intracellular)
   Genes: SHJG_0372 or SHJG_0780 or SHJG_2462 or SHJG_3659 or SHJG_6033 or SHJG_7914

7. R07604, EC 1.2.4.4
   H(+) + [Dihydrolipoyllysine-residue (2-methylpropanoyl)transferase] S-(2-methylbutanoyl)dihydrolipoyllysine + Thiamine diphosphate <=> 2-Methyl-1-hydroxybutyl-TPP + Enzyme N6-(lipoyl)lysine  (intracellular)
   Genes: SHJG_0372 or SHJG_0780 or SHJG_2462 or SHJG_3659 or SHJG_6033 or SHJG_7914

8. enzyme N6-(dihydrolipoyl)lysine:NAD+ oxidoreductase, EC 1.8.1.4
   H(+) + NADH(2-) + Enzyme N6-(lipoyl)lysine <=> dihydrolipoylprotein + NAD(+)  (intracellular)
   Genes: SHJG_0372 or SHJG_0780 or SHJG_2462 or SHJG_3659 or SHJG_6033 or SHJG_7914 or SHJG_3660 or SHJG_5736 or SHJG_5737 or SHJG_6389 or SHJG_2457 or SHJG_2458 or SHJG_2459 or SHJG_3662 or SHJG_3864 or SHJG_5243 or SHJG_5244 or SHJG_5245 or SHJG_5255 or SHJG_5256 or SHJG_5257 or SHJG_8764 or SHJG_8765 or SHJG_8766

9. (S)-2-methylbutanoyl-CoA:enzyme N6-(dihydrolipoyl)lysine S-(2-methylbutanoyl)transferase, EC 2.3.1.168
   dihydrolipoylprotein + 2-methylbutanoyl-CoA <=> CoA + [Dihydrolipoyllysine-residue (2-methylpropanoyl)transferase] S-(2-methylbutanoyl)dihydrolipoyllysine  (intracellular)
   Genes: SHJG_0372 or SHJG_0780 or SHJG_2462 or SHJG_3659 or SHJG_6033 or SHJG_7914

10. 3-Hydroxy-2-methylpropanoate:NAD+ oxidoreductase, EC 1.1.1.31, 1.1.1.35
   3-hydroxy-2-isobutyrate + NAD(+) <=> H(+) + NADH(2-) + (S)-methylmalonate semialdehyde  (intracellular)
   Genes: SHJG_7626

11. L-3-amino-isobutanoate:2-oxoglutarate aminotransferase, EC 2.6.1.22
   2-oxoglutarate + (S)-3-aminoisobutyric acid zwitterion <=> L-glutamate + (S)-methylmalonate semialdehyde  (intracellular)
   Genes: SHJG_6772

12. L-Valine:2-oxoglutarate aminotransferase, EC 2.6.1.42, 2.6.1.6
   3-methyl-2-oxobutanoate + L-glutamate <=> L-valine zwitterion + 2-oxoglutarate  (intracellular)
   Genes: SHJG_2967 or SHJG_6625 or SHJG_5008 or SHJG_6087 or SHJG_7282

13. L-Isoleucine:2-oxoglutarate aminotransferase, EC 2.6.1.42, 2.6.1.67
   2-oxoglutarate + L-isoleucine zwitterion <=> (S)-3-methyl-2-oxovalerate + L-glutamate  (intracellular)
   Genes: SHJG_2967 or SHJG_6625

14. L-Isoleucine:oxygen oxidoreductase (deaminating), EC 1.4.3.2
   H2O + L-isoleucine zwitterion + dioxygen <=> NH4(+) + hydrogen peroxide + (S)-3-methyl-2-oxovalerate  (intracellular)
   Genes: SHJG_2967 or SHJG_6625

15. L-Valine:NAD+ oxidoreductase(deaminating), EC 1.4.1.23, 1.4.1.9
   H(+) + NADH(2-) + NH4(+) + 3-methyl-2-oxobutanoate <=> L-valine zwitterion + H2O + NAD(+)  (intracellular)
   Genes: SHJG_5008 or SHJG_2967 or SHJG_6087 or SHJG_6625 or SHJG_7282

16. (2S,3S)-3-hydroxy-2-methylbutanoyl-CoA:NAD+ oxidoreductase, EC 1.1.1.178, 1.1.1.35
   H(+) + NADH(2-) + 2-methylacetoacetyl-CoA(4-) <=> (2S,3S)-3-hydroxy-2-methylbutanoyl-CoA(4-) + NAD(+)  (intracellular)
   Genes: SHJG_7626

17. (2S,3S)-3-Hydroxy-2-methylbutanoyl-CoA hydro-liase, EC 4.2.1.17
   H2O + 2-methylbut-2-enoyl-CoA <=> (2S,3S)-3-hydroxy-2-methylbutanoyl-CoA(4-)  (intracellular)
   Genes: SHJG_4758 or SHJG_7626 or SHJG_7767

18. L-leucine:NAD+ oxidoreductase (deaminating), EC 1.4.1.9
   H(+) + NADH(2-) + NH4(+) + 4-methyl-2-oxopentanoate <=> L-leucine zwitterion + H2O + NAD(+)  (intracellular)
   Genes: SHJG_2967 or SHJG_6625

19. L-Leucine:2-oxoglutarate aminotransferase, EC 2.6.1.42, 2.6.1.6, 2.6.1.67
   4-methyl-2-oxopentanoate + L-glutamate <=> L-leucine zwitterion + 2-oxoglutarate  (intracellular)
   Genes: SHJG_2967 or SHJG_6625

20. 3-Hydroxyisopentyl-CoA hydro-lyase, EC 4.2.1.17
   H2O + 3-methylbut-2-enoyl-CoA <=> 3-hydroxyisovaleryl-CoA  (intracellular)
   Genes: SHJG_4758 or SHJG_7626 or SHJG_7767

21. (R)-Methylmalonyl-CoA CoA-carbonylmutase, EC 5.4.99.2
   succinyl-CoA(5-) <=> (R)-methylmalonyl-CoA(5-)  (intracellular)
   Genes: SHJG_5902 or SHJG_5992 or SHJG_6493 or SHJG_7009 or SHJG_7010

22. Methylmalonyl-CoA epimerase, EC 5.1.99.1
   (R)-methylmalonyl-CoA(5-) <=> (S)-methylmalonyl-CoA(5-)  (intracellular)
   Genes: SHJG_6478

23. (S)-3-Hydroxyisobutyryl-CoA hydro-lyase, EC 4.2.1.17
   H2O + methacrylyl-CoA <=> (S)-3-hydroxyisobutyryl-CoA  (intracellular)
   Genes: SHJG_4758 or SHJG_7626 or SHJG_7767

Subsystem: Valine, leucine and isoleucine degradation